A KEGG organism pathway
Organism: Achromobacter aegrifaciens (Prokaryotes > Bacteria > Betaproteobacteria > Achromobacter)
The steps and any description are KEGG's general ones. This genome's genes are matched to them by orthology.

Reaction sequence 1:
(1) D-Fructose 6-phosphate + D-Glyceraldehyde 3-phosphate <=> D-Erythrose 4-phosphate + D-Xylulose 5-phosphate (R01067, EC 2.2.1.1). Catalysed by transketolase: tkt (RA224_07045), RA224_08040, RA224_08045.
(2) D-Erythrose 4-phosphate + D-Fructose 6-phosphate <=> Sedoheptulose 7-phosphate + D-Glyceraldehyde 3-phosphate. Sedoheptulose 7-phosphate + D-Glyceraldehyde 3-phosphate <=> D-Erythrose 4-phosphate + D-Fructose 6-phosphate (R08575, EC 2.2.1.2). Catalysed by transaldolase: tal (RA224_07600).
(3) Sedoheptulose 7-phosphate + D-Glyceraldehyde 3-phosphate <=> D-Ribose 5-phosphate + D-Xylulose 5-phosphate (R01641, EC 2.2.1.1). Catalysed by transketolase: tkt, RA224_08040, RA224_08045.
(4) D-Xylulose 5-phosphate <=> D-Ribulose 5-phosphate. D-Ribulose 5-phosphate <=> D-Xylulose 5-phosphate (R01529, EC 5.1.3.1). Catalysed by ribulose-phosphate 3-epimerase: rpe (RA224_01710).
(5) D-Ribulose 5-phosphate <=> D-Ribose 5-phosphate. D-Ribose 5-phosphate <=> D-Ribulose 5-phosphate (R01056, EC 5.3.1.6). Catalysed by ribose 5-phosphate isomerase A: rpiA (RA224_22800); ribose 5-phosphate isomerase B: rpiB (RA224_26105).

Reaction sequence 2 (genes listed for only part of it):
(1) beta-D-Glucose 6-phosphate => D-Glucono-1,5-lactone 6-phosphate. Reaction R02736 or R10907. No gene is listed for this step.
(2) D-Glucono-1,5-lactone 6-phosphate => 6-Phospho-D-gluconate. D-Glucono-1,5-lactone 6-phosphate + H2O <=> 6-Phospho-D-gluconate (R02035, EC 3.1.1.31). Catalysed by 6-phosphogluconolactonase: RA224_23770.
(3) 6-Phospho-D-gluconate => D-Ribulose 5-phosphate. Reaction R01528 or R10221. No gene is listed for this step.
(4) D-Ribulose 5-phosphate <=> D-Xylulose 5-phosphate. Reaction R01529 (rpe), as in step 4 of reaction sequence 1.
(5) From the product of step 3: D-Ribulose 5-phosphate <=> D-Ribose 5-phosphate. Reaction R01056 (rpiA, rpiB), as in step 5 of reaction sequence 1.
(6) D-Ribose 5-phosphate + D-Xylulose 5-phosphate <=> Sedoheptulose 7-phosphate + D-Glyceraldehyde 3-phosphate. Reaction R01641 (tkt, RA224_08040, RA224_08045), as in step 3 of reaction sequence 1.
(7) Sedoheptulose 7-phosphate + D-Glyceraldehyde 3-phosphate <=> D-Erythrose 4-phosphate + D-Fructose 6-phosphate. Reaction R08575 (tal), as in step 2 of reaction sequence 1.
(8) D-Erythrose 4-phosphate + D-Xylulose 5-phosphate <=> D-Fructose 6-phosphate + D-Glyceraldehyde 3-phosphate. Reaction R01067 (tkt, RA224_08040, RA224_08045), as in step 1 of reaction sequence 1.
(9) D-Fructose 6-phosphate <=> alpha-D-Glucose 6-phosphate. alpha-D-Glucose 6-phosphate <=> D-Fructose 6-phosphate (R13199, EC 5.3.1.9). Catalysed by glucose-6-phosphate isomerase: pgi (RA224_04680), RA224_08960, pgi (RA224_10705).
(10) alpha-D-Glucose 6-phosphate <=> beta-D-Glucose 6-phosphate (R02739, EC 5.3.1.9). Catalysed by glucose-6-phosphate isomerase: pgi, RA224_08960.

Further reactions:
- D-Fructose 1,6-bisphosphate <=> D-Glyceraldehyde 3-phosphate. D-Fructose 1,6-bisphosphate <=> Glycerone phosphate + D-Glyceraldehyde 3-phosphate (R01068, EC 4.1.2.13). Catalysed by fructose-bisphosphate aldolase, class II: fba (RA224_07305).
- 2-Dehydro-3-deoxy-6-phospho-D-gluconate <=> D-Glyceraldehyde 3-phosphate + Pyruvate (R05605, EC 4.1.2.14). Catalysed by 2-dehydro-3-deoxyphosphogluconate aldolase / (4S)-4-hydroxy-2-oxoglutarate aldolase: RA224_27635.
- D-Ribose 5-phosphate <=> 5-Phospho-alpha-D-ribose 1-diphosphate. ATP + D-Ribose 5-phosphate <=> AMP + 5-Phospho-alpha-D-ribose 1-diphosphate (R01049, EC 2.7.6.1). Catalysed by ribose-phosphate pyrophosphokinase: RA224_04785, RA224_05535.
- 2-Dehydro-3-deoxy-D-gluconate => 2-Dehydro-3-deoxy-6-phospho-D-gluconate. ATP + 2-Dehydro-3-deoxy-D-gluconate <=> ADP + 2-Dehydro-3-deoxy-6-phospho-D-gluconate (R01541, EC 2.7.1.45). Catalysed by 2-dehydro-3-deoxygluconokinase: RA224_27630.
- D-Fructose 1,6-bisphosphate => D-Fructose 6-phosphate. D-Fructose 1,6-bisphosphate + H2O <=> D-Fructose 6-phosphate + Orthophosphate (R00762, EC 3.1.3.11). Catalysed by fructose-1,6-bisphosphatase I: RA224_23315.
- alpha-D-Glucose 6-phosphate <=> beta-D-Fructose 6-phosphate (R02740, EC 5.3.1.9). Catalysed by glucose-6-phosphate isomerase: pgi, RA224_08960.
- D-Gluconic acid => 2-Keto-D-gluconic acid. D-Gluconic acid + FAD <=> 2-Keto-D-gluconic acid + FADH2 (R01741, EC 1.1.99.3). Catalysed by gluconate 2-dehydrogenase alpha chain: RA224_14855; gluconate 2-dehydrogenase gamma chain: RA224_14850.
- D-Glucono-1,5-lactone => D-Gluconic acid. D-Glucono-1,5-lactone + H2O <=> D-Gluconic acid (R01519, EC 3.1.1.17). Catalysed by gluconolactonase: RA224_08510, RA224_21325.
- alpha-D-Ribose 1-phosphate <=> D-Ribose 5-phosphate (R01057, EC 5.4.2.2). Catalysed by phosphomannomutase / phosphoglucomutase: RA224_04685, RA224_10700.
- beta-D-Glucose <=> D-Glucono-1,5-lactone. beta-D-Glucose + NAD+ <=> D-Glucono-1,5-lactone + NADH + H+ (R01520, EC 1.1.1.47). Catalysed by glucose 1-dehydrogenase: RA224_15790, RA224_20150.
- beta-D-Glucose <=> D-Glucono-1,5-lactone. beta-D-Glucose + NADP+ <=> D-Glucono-1,5-lactone + NADPH + H+ (R01521, EC 1.1.1.47). Catalysed by glucose 1-dehydrogenase: RA224_15790, RA224_20150.
- D-Ribose 1,5-bisphosphate => 5-Phospho-alpha-D-ribose 1-diphosphate. D-Ribose 1,5-bisphosphate + ATP <=> 5-Phospho-alpha-D-ribose 1-diphosphate + ADP (R06836, EC 2.7.4.23). Catalysed by ribose 1,5-bisphosphokinase: phnN (RA224_07225).

Name of this pathway: Pentose phosphate pathway - Achromobacter aegrifaciens
KEGG pathway aaeg00030
Class: Metabolism > Carbohydrate metabolism

The pentose phosphate pathway is a process of glucose turnover that produces NADPH as reducing equivalents and pentoses as essential parts of nucleotides. There are two different phases in the pathway. One is irreversible oxidative phase in which glucose-6P is converted to ribulose-5P by oxidative decarboxylation, and NADPH is generated. The other is reversible non-oxidative phase in which phosphorylated sugars are interconverted to generate xylulose-5P, ribulose-5P, and ribose-5P. Phosphoribosyl pyrophosphate (PRPP) formed from ribose-5P is an activated compound used in the biosynthesis of histidine and purine/pyrimidine nucleotides. This pathway map also shows the Entner-Doudoroff pathway where 6-P-gluconate is dehydrated and then cleaved into pyruvate and glyceraldehyde-3P.

Modules complete in this genome:
- PRPP biosynthesis, ribose-5P => PRPP (M00005)
- Pentose phosphate pathway, non-oxidative phase, fructose-6P => ribose-5P (M00007)
